MapMan bin: DNA damage response > nucleotide excision repair (NER) > XPF-ERCC1 DNA repair endonuclease complex
Species: Phyllostachys edulis
Database: MapMan bin assignment (PLAZA 5.0)
Identifier: 14.6.4
Parent bin: DNA damage response > nucleotide excision repair (NER)
Child terms with annotated genes: DNA damage response > nucleotide excision repair (NER) > XPF-ERCC1 DNA repair endonuclease complex > endonuclease component XPF (1); DNA damage response > nucleotide excision repair (NER) > XPF-ERCC1 DNA repair endonuclease complex > scaffolding component ERCC1 (2)

DNA damage response > nucleotide excision repair (NER) > XPF-ERCC1 DNA repair endonuclease complex > endonuclease component XPF (1):
PH02Gene29583

DNA damage response > nucleotide excision repair (NER) > XPF-ERCC1 DNA repair endonuclease complex > scaffolding component ERCC1 (2):
PH02Gene42043, PH02Gene10376
